Glycerophospholipid metabolism in Phenylobacterium haematophilum

Class: Membrane lipid metabolism. Proteins placed by automatic annotation (unreviewed entries).

Member: glycerol-3-phosphate dehydrogenase [NAD(P)(+)] (EC 1.1.1.94); glycerol-3-phosphate dehydrogenase (NAD(+)) (EC 1.1.1.8). Genes: gpsA (GGQ61_001205, A0A839ZWQ5)
  sn-glycerol 3-phosphate + NAD(+) = dihydroxyacetone phosphate + NADH + H(+) [RHEA:11092]
  sn-glycerol 3-phosphate + NADP(+) = dihydroxyacetone phosphate + NADPH + H(+) [RHEA:11096]
